One subsystem of AGORA2 Mucispirillum schaedleri ASF457, a genome-scale metabolic model of Mucispirillum schaedleri ASF457, version 2.01: 4 reactions and 8 genes.
Reactions are grouped by the subsystem they have in other AGORA2 strains.

1. glutamate racemase, EC 5.1.1.3
   D-Glutamate <=> L-glutamate  (cytoplasm)
   Genes: N508_RS03155

2. Glutamine Synthetase, EC 6.3.1.2
   ATP + L-glutamate + Ammonium => ADP + L-glutamine + H+ + phosphate  (cytoplasm)
   Genes: N508_RS06735 or N508_RS09480

3. L-Glutamate:NADP+ oxidoreductase (transaminating), EC 1.4.1.13
   2 L-glutamate + NADP+ <=> 2-Oxoglutarate + L-glutamine + H+ + NADPH  (cytoplasm)
   Genes: (N508_RS06725 or N508_RS09490) and (N508_RS06730 or N508_RS09485)

4. glutamate dehydrogenase (NADP), EC 1.4.1.4
   L-glutamate + H2O + NADP+ <=> 2-Oxoglutarate + H+ + NADPH + Ammonium  (cytoplasm)
   Genes: N508_RS09210

Subsystem: Glutamate metabolism